Protein neddylation in Elaeophora elaphi

Class: Protein modification. Proteins placed by automatic annotation (unreviewed entries).

Other members. Genes: A0A0R3RQX8, A0A0R3S4W7
